Organism: Neisseria wadsworthii 9715. Proteins placed by automatic annotation (unreviewed entries).

Member: phosphatidylglycerol--prolipoprotein diacylglyceryl transferase (EC 2.5.1.145). Genes: lgt (HMPREF9370_1557, G4CR47)
  L-cysteinyl-[prolipoprotein] + a 1,2-diacyl-sn-glycero-3-phospho-(1'-sn-glycerol) = an S-1,2-diacyl-sn-glyceryl-L-cysteinyl-[prolipoprotein] + sn-glycerol 1-phosphate + H(+) [RHEA:56712]

Pathway: lipoprotein biosynthesis (diacylglyceryl transfer) (protein modification) in Neisseria wadsworthii 9715.
